MapMan bin: Cell division > cell cycle organisation > sister chromatid separation > spindle assembly checkpoint machinery
Species: Zea mays
Database: MapMan bin assignment (MapMan store resource 537)
Identifier: 13.2.5.5
Parent bin: Cell division > cell cycle organisation > sister chromatid separation
Child terms with annotated genes: Cell division > cell cycle organisation > sister chromatid separation > spindle assembly checkpoint machinery > mitotic checkpoint kinase (BUB1) (1); Cell division > cell cycle organisation > sister chromatid separation > spindle assembly checkpoint machinery > checkpoint protein (BUB3) (1); Cell division > cell cycle organisation > sister chromatid separation > spindle assembly checkpoint machinery > checkpoint protein (MAD1) (1); Cell division > cell cycle organisation > sister chromatid separation > spindle assembly checkpoint machinery > checkpoint protein (MAD2) (2); Cell division > cell cycle organisation > sister chromatid separation > spindle assembly checkpoint machinery > checkpoint protein (MAD3/BUBR1) (2); Cell division > cell cycle organisation > sister chromatid separation > spindle assembly checkpoint machinery > mitotic checkpoint kinase (MPS1) (1); Cell division > cell cycle organisation > sister chromatid separation > spindle assembly checkpoint machinery > checkpoint protein (TANMEI) (1); Cell division > cell cycle organisation > sister chromatid separation > spindle assembly checkpoint machinery > checkpoint protein (RAD17) (1)

Cell division > cell cycle organisation > sister chromatid separation > spindle assembly checkpoint machinery > mitotic checkpoint kinase (BUB1) (1):
LOC100194273

Cell division > cell cycle organisation > sister chromatid separation > spindle assembly checkpoint machinery > checkpoint protein (BUB3) (1):
LOC100283863

Cell division > cell cycle organisation > sister chromatid separation > spindle assembly checkpoint machinery > checkpoint protein (MAD1) (1):
LOC100285392

Cell division > cell cycle organisation > sister chromatid separation > spindle assembly checkpoint machinery > checkpoint protein (MAD2) (2):
LOC100277636, LOC542621

Cell division > cell cycle organisation > sister chromatid separation > spindle assembly checkpoint machinery > checkpoint protein (MAD3/BUBR1) (2):
LOC100193966, LOC103640678

Cell division > cell cycle organisation > sister chromatid separation > spindle assembly checkpoint machinery > mitotic checkpoint kinase (MPS1) (1):
- LOC103643870 (serine/threonine-protein kinase MPS1)

Cell division > cell cycle organisation > sister chromatid separation > spindle assembly checkpoint machinery > checkpoint protein (TANMEI) (1):
- LOC100281713 (uncharacterized LOC100281713)

Cell division > cell cycle organisation > sister chromatid separation > spindle assembly checkpoint machinery > checkpoint protein (RAD17) (1):
- LOC103639335 (P-loop containing nucleoside triphosphate hydrolase superfamily protein)
